MapMan bin: Polyamine metabolism > cadaverine biosynthesis
Species: Acer truncatum
Database: MapMan bin assignment (PLAZA 5.0)
Identifier: 8.3
Parent bin: Polyamine metabolism
Child terms with annotated genes: Polyamine metabolism > cadaverine biosynthesis > lysine decarboxylase (3)

Polyamine metabolism > cadaverine biosynthesis > lysine decarboxylase (3):
- Atru.chr7.972_Atru.chr7.973
- Atru.chr9.1488
- Atru.chr9.1512
